Pyridoxal 5'-phosphate salvage in Bacteroides caccae CL03T12C61

Class: Cofactor metabolism. Proteins placed by automatic annotation (unreviewed entries).

Sub-pathway: pyridoxal 5'-phosphate from pyridoxine 5'-phosphate
Step 1 of 1: pyridoxal 5'-phosphate synthase (EC 1.4.3.5). Genes: pdxH (HMPREF1061_02628, I9PSV2)
  pyridoxine 5'-phosphate + O2 = pyridoxal 5'-phosphate + H2O2 [RHEA:15149]
  pyridoxamine 5'-phosphate + O2 + H2O = pyridoxal 5'-phosphate + H2O2 + NH4(+) [RHEA:15817]
